Betaine biosynthesis via choline pathway in Pseudodonghicola xiamenensis

Class: Amine and polyamine biosynthesis. Proteins placed by automatic annotation (unreviewed entries).

Sub-pathway: betaine aldehyde from choline (cytochrome c reductase route)
Step 1 of 1: choline dehydrogenase (EC 1.1.99.1). Genes: betA (GCM10010961_30890, A0A8J3HAB0)
  choline + A = betaine aldehyde + AH2 [RHEA:17433]

Sub-pathway: betaine from betaine aldehyde
Step 1 of 1: betaine-aldehyde dehydrogenase (EC 1.2.1.8). Genes: betB (GCM10010961_30880, A0A8J3H7I0)
  betaine aldehyde + NAD(+) + H2O = glycine betaine + NADH + 2 H(+) [RHEA:15305]

Not placed at a step:
Other members. Genes: betI (GCM10010961_22090, A0A8J3H8L7)
